Organism: Marinobacter algicola DG893. Proteins placed by automatic annotation (unreviewed entries).

Sub-pathway: L-homoserine from L-aspartate
Step 1 of 3: aspartate kinase (EC 2.7.2.4). Genes: MDG893_09145 (A6F5K2)
  L-aspartate + ATP = 4-phospho-L-aspartate + ADP [RHEA:23776]
Step 2 of 3: aspartate-semialdehyde dehydrogenase (EC 1.2.1.11). Genes: asd (MDG893_06545, A6F395)
  L-aspartate 4-semialdehyde + phosphate + NADP(+) = 4-phospho-L-aspartate + NADPH + H(+) [RHEA:24284]
Step 3 of 3: homoserine dehydrogenase (EC 1.1.1.3). Genes: MDG893_11809 (A6F295)
  L-homoserine + NAD(+) = L-aspartate 4-semialdehyde + NADH + H(+) [RHEA:15757]

Sub-pathway: O-succinyl-L-homoserine from L-homoserine
Step 1 of 1: homoserine O-succinyltransferase (EC 2.3.1.46). Genes: metX (MDG893_14535, A6F1Y1)
  L-homoserine + succinyl-CoA = O-succinyl-L-homoserine + CoA [RHEA:22008]

Sub-pathway: L-homocysteine from O-succinyl-L-homoserine
Step 1 of 1. Genes: metZ (MDG893_06605, A6F3A7)
  O-succinyl-L-homoserine + hydrogen sulfide = L-homocysteine + succinate [RHEA:27826]

Sub-pathway: L-methionine from L-homocysteine (MetE route)
Step 1 of 1: 5-methyltetrahydropteroyltriglutamate--homocysteine S-methyltransferase (EC 2.1.1.14). Genes: metE (MDG893_13334, A6F2Z4)
  5-methyltetrahydropteroyltri-L-glutamate + L-homocysteine = tetrahydropteroyltri-L-glutamate + L-methionine [RHEA:21196]

Sub-pathway: L-methionine from L-homocysteine (MetH route)
Step 1 of 1: methionine synthase (EC 2.1.1.13). Genes: MDG893_06745 (A6EVN6)
  (6S)-5-methyl-5,6,7,8-tetrahydrofolate + L-homocysteine = (6S)-5,6,7,8-tetrahydrofolate + L-methionine [RHEA:11172]

Pathway: L-methionine biosynthesis via de novo pathway (amino-acid biosynthesis) in Marinobacter algicola DG893.
